Protein translocation > nucleus > nucleocytoplasmic transport > nuclear pore complex (NPC) > linker subcomplex
Sorghum bicolor, MapMan bin assignment (PLAZA 5.0)

Identifier: 23.5.1.1.3
Parent bin: Protein translocation > nucleus > nucleocytoplasmic transport > nuclear pore complex (NPC)
Child terms with annotated genes: Protein translocation > nucleus > nucleocytoplasmic transport > nuclear pore complex (NPC) > linker subcomplex > scaffold nucleoporin (NUP93) (1); Protein translocation > nucleus > nucleocytoplasmic transport > nuclear pore complex (NPC) > linker subcomplex > scaffold nucleoporin (NUP88) (1)

Protein translocation > nucleus > nucleocytoplasmic transport > nuclear pore complex (NPC) > linker subcomplex > scaffold nucleoporin (NUP93) (1):
- LOC8082655 (nuclear pore complex protein NUP93A)

Protein translocation > nucleus > nucleocytoplasmic transport > nuclear pore complex (NPC) > linker subcomplex > scaffold nucleoporin (NUP88) (1):
LOC8063938
